Organism: Lujinxingia litoralis. Proteins placed by automatic annotation (unreviewed entries).

Other members. Genes: DL240_08885 (A0A328CA04)

Pathway: GMP biosynthesis via salvage pathway (purine metabolism) in Lujinxingia litoralis.
